Tryptophan metabolism in Lactobacillus sp.
Subsystem of Lactobacillus sp. Marseille-P3519 strain Marseille-P3519 (Tjmoutinho/Lactobacillus), a genome-scale metabolic model of Lactobacillus sp.. It holds 3 reactions and 2 genes.
The model file names no subsystems; reactions are grouped by the subsystem or pathway that their identifiers have in BiGG, VMH, KEGG or MetaCyc, so a group may be only a fragment of its pathway.

1. rxn03366 (rxn03366_c), EC 1.2.1.-
   H2O + NADP + 5-(2'-Formylethyl)-4,6-dihydroxypicolinate ⇌ NADPH + 2 H+ + 5-(2'-Carboxyethyl)-4,6-dihydroxypicolinate  (cytosol)
   Genes: 1926284_._3_._peg_._1379

2. rxn03365 (rxn03365_c), EC 1.2.1.-
   H2O + NAD + 5-(2'-Formylethyl)-4,6-dihydroxypicolinate ⇌ NADH + 2 H+ + 5-(2'-Carboxyethyl)-4,6-dihydroxypicolinate  (cytosol)
   Genes: 1926284_._3_._peg_._1379

3. Indole-3-acetamide amidohydrolase (rxn02222_c), EC 3.5.1.4
   H2O + Indole-3-acetamide → NH3 + Indoleacetate  (cytosol)
   Genes: 1926284_._3_._peg_._659